Spermidine biosynthesis in Caldibacillus thermoamylovorans

Class: Amine and polyamine biosynthesis. Proteins placed by automatic annotation (unreviewed entries).

Sub-pathway: spermidine from putrescine
Step 1 of 1: spermidine synthase (EC 2.5.1.16). Genes: speE1 (BT1A1_1900, A0A090IVK2), speE3 (BT1A1_3384, A0A090J5G4)
  S-adenosyl 3-(methylsulfanyl)propylamine + putrescine = S-methyl-5'-thioadenosine + spermidine + H(+) [RHEA:12721]
